EMBL GEMs Mycobacterium phlei CCUG 21000: TCA cycle
Organism: Mycobacterium phlei CCUG 21000
4 reactions and 4 genes.
The model file names no subsystems; reactions are grouped by the subsystem or pathway that their identifiers have in BiGG, VMH, KEGG or MetaCyc, so a group may be only a fragment of its pathway.

1. 2-oxoglutarate synthase (rev) (OOR3r), EC 1.2.7.3
   2-Oxoglutarate + CoA + H+ + Oxidized ferredoxin -> CO2 + Succinyl-CoA + Reduced ferredoxin  (cytosol)

2. Pyruvate carboxylase (PC), EC 6.4.1.1
   ATP + Bicarbonate + Pyruvate -> ADP + H+ + Oxaloacetate + Phosphate  (cytosol)
   Genes: DYB71_RS08405 [WP_003886292_1] or dut [WP_003887455_1] or DYB71_RS10405 [WP_003889256_1]

3. Pyruvate dehydrogenase (dihydrolipoamide dehydrogenase) reversible (PDHcr), EC 1.8.1.4
   NAD+ + Dihydrolipoamide -> H+ + NADH + Lipoamide  (cytosol)
   Genes: lpdA [WP_003887116_1]

4. Oxoglutarate dehydrogenase (lipoamide) (AKGDa), EC 1.2.4.2
   2-Oxoglutarate + H+ + Lipoamide <-> CO2 + S Succinyldihydrolipoamide  (cytosol)

Genes: DYB71_RS08405, dut, DYB71_RS10405, lpdA